Organism: Eubacterium maltosivorans. Proteins placed by automatic annotation (unreviewed entries).

Sub-pathway: D-glyceraldehyde 3-phosphate and glycerone phosphate from D-tagatose 6-phosphate
Step 1 of 2: tagatose-6-phosphate kinase (EC 2.7.1.144). Genes: pfkB (CPZ25_008760, A0A4V1GLY6)
  D-tagatofuranose 6-phosphate + ATP = D-tagatofuranose 1,6-bisphosphate + ADP + H(+) [RHEA:12420]

Pathway: D-tagatose 6-phosphate degradation (carbohydrate metabolism) in Eubacterium maltosivorans.
